# Phenylalanine, tyrosine and tryptophan biosynthesis - Streptomyces viridosporus
KEGG pathway svd00400
Organism: Streptomyces viridosporus (Prokaryotes > Bacteria > Actinomycetota > Streptomyces)
Projected from a reference pathway through KEGG orthologs, so not all of it need apply to this organism.
Class: Metabolism > Amino acid metabolism

## Shikimate pathway, phosphoenolpyruvate + erythrose-4P => chorismate (module M00022, partly present)
1. Phosphoenolpyruvate + D-Erythrose 4-phosphate => 2-Dehydro-3-deoxy-D-arabino-heptonate 7-phosphate. Phosphoenolpyruvate + D-Erythrose 4-phosphate + H2O <=> 2-Dehydro-3-deoxy-D-arabino-heptonate 7-phosphate + Orthophosphate (R01826, EC 2.5.1.54). Catalysed by 3-deoxy-7-phosphoheptulonate synthase: CP969_11685.
2. 2-Dehydro-3-deoxy-D-arabino-heptonate 7-phosphate => 3-Dehydroquinate. 2-Dehydro-3-deoxy-D-arabino-heptonate 7-phosphate <=> 3-Dehydroquinate + Orthophosphate (R03083, EC 4.2.3.4). Catalysed by 3-dehydroquinate synthase: CP969_08405.
3. 3-Dehydroquinate <=> 3-Dehydroshikimate. 3-Dehydroquinate <=> 3-Dehydroshikimate + H2O (R03084, EC 4.2.1.10). Catalysed by 3-dehydroquinate dehydratase II: aroQ (CP969_10875).
4. 3-Dehydroshikimate <=> Shikimate. Reaction R02413. No gene is listed for this step.
5. Shikimate => Shikimate 3-phosphate. ATP + Shikimate <=> ADP + Shikimate 3-phosphate (R02412, EC 2.7.1.71). Catalysed by shikimate kinase: CP969_08410.
6. Shikimate 3-phosphate <=> 5-O-(1-Carboxyvinyl)-3-phosphoshikimate. Phosphoenolpyruvate + Shikimate 3-phosphate <=> Orthophosphate + 5-O-(1-Carboxyvinyl)-3-phosphoshikimate (R03460, EC 2.5.1.19). Catalysed by 3-phosphoshikimate 1-carboxyvinyltransferase: aroA (CP969_25490).
7. 5-O-(1-Carboxyvinyl)-3-phosphoshikimate => Chorismate. 5-O-(1-Carboxyvinyl)-3-phosphoshikimate <=> Chorismate + Orthophosphate (R01714, EC 4.2.3.5). Catalysed by chorismate synthase: aroC (CP969_08415).

## Tryptophan biosynthesis, chorismate => tryptophan (module M00023, partly present)
1. Chorismate => Anthranilate. Chorismate + Ammonia <=> Anthranilate + Pyruvate + H2O (R00985, EC 4.1.3.27). Catalysed by anthranilate synthase component I: CP969_11305. Alternatively: Chorismate + L-Glutamine <=> Anthranilate + Pyruvate + L-Glutamate (R00986, EC 4.1.3.27). Catalysed by anthranilate synthase component I: CP969_11305.
2. Anthranilate <=> N-(5-Phospho-D-ribosyl)anthranilate. N-(5-Phospho-D-ribosyl)anthranilate + Diphosphate <=> Anthranilate + 5-Phospho-alpha-D-ribose 1-diphosphate (R01073, EC 2.4.2.18). Catalysed by anthranilate phosphoribosyltransferase: trpD (CP969_11840).
3. N-(5-Phospho-D-ribosyl)anthranilate <=> 1-(2-Carboxyphenylamino)-1-deoxy-D-ribulose 5-phosphate (R03509, EC 5.3.1.24). Catalysed by phosphoribosyl isomerase A: priA (CP969_11335).
4. 1-(2-Carboxyphenylamino)-1-deoxy-D-ribulose 5-phosphate <=> Indoleglycerol phosphate. 1-(2-Carboxyphenylamino)-1-deoxy-D-ribulose 5-phosphate <=> Indoleglycerol phosphate + CO2 + H2O (R03508, EC 4.1.1.48). Catalysed by indole-3-glycerol phosphate synthase: trpC (CP969_11285).
5. Indoleglycerol phosphate <=> L-Tryptophan. L-Serine + Indoleglycerol phosphate <=> L-Tryptophan + D-Glyceraldehyde 3-phosphate + H2O (R02722, EC 4.2.1.20). Catalysed by tryptophan synthase alpha chain: CP969_11270; tryptophan synthase beta chain: trpB (CP969_11275); tryptophan synthase beta chain: CP969_03640.

## Phenylalanine biosynthesis, chorismate => phenylpyruvate => phenylalanine (module M00024, partly present)
1. Chorismate <=> Prephenate (R01715, EC 5.4.99.5). Catalysed by chorismate mutase: CP969_11190; chorismate mutase: CP969_23600, CP969_01700; chorismate mutase: aroH (CP969_09765).
2. Prephenate => Phenylpyruvate. Prephenate <=> Phenylpyruvate + H2O + CO2 (R01373, EC 4.2.1.51). Catalysed by prephenate dehydratase: pheA (CP969_19545).
3. Phenylpyruvate <=> L-Phenylalanine. L-Phenylalanine + 2-Oxoglutarate <=> Phenylpyruvate + L-Glutamate (R00694, EC 2.6.1.1, 2.6.1.9). Catalysed by aspartate aminotransferase: CP969_22960, CP969_03835; histidinol-phosphate aminotransferase: CP969_03750, CP969_10340, CP969_11350, hisC (CP969_19635).

## Tyrosine biosynthesis, chorismate => HPP => tyrosine (module M00025, partly present)
1. Chorismate <=> Prephenate. Reaction R01715 (CP969_11190, CP969_23600, CP969_01700, aroH), as in step 1 of module M00024.
2. Prephenate <=> 3-(4-Hydroxyphenyl)pyruvate. Prephenate + NAD+ <=> 3-(4-Hydroxyphenyl)pyruvate + CO2 + NADH + H+ (R01728, EC 1.3.1.12). Catalysed by prephenate dehydrogenase: CP969_09760.
3. 3-(4-Hydroxyphenyl)pyruvate <=> L-Tyrosine. L-Tyrosine + 2-Oxoglutarate <=> 3-(4-Hydroxyphenyl)pyruvate + L-Glutamate (R00734, EC 2.6.1.1, 2.6.1.9). Catalysed by aspartate aminotransferase: CP969_22960, CP969_03835; histidinol-phosphate aminotransferase: CP969_03750, CP969_10340, CP969_11350, hisC.

## Further reactions
L-Arogenate => L-Phenylalanine. L-Arogenate <=> L-Phenylalanine + H2O + CO2 (R00691, EC 4.2.1.51). Catalysed by prephenate dehydratase: pheA.
3-Dehydroshikimate => 3,4-Dihydroxybenzoate. 3-Dehydroshikimate <=> 3,4-Dihydroxybenzoate + H2O (R01627, EC 4.2.1.118). Catalysed by 3-dehydroshikimate dehydratase: CP969_31920.
Shikimate <=> 3-Dehydroshikimate. Shikimate + NAD+ <=> 3-Dehydroshikimate + NADH + H+ (R06847, EC 1.1.1.24). Catalysed by quinate/shikimate dehydrogenase (NAD+): CP969_31915.
Indoleglycerol phosphate <=> Indole. Indoleglycerol phosphate <=> Indole + D-Glyceraldehyde 3-phosphate (R02340, EC 4.2.1.20). Catalysed by tryptophan synthase alpha chain: CP969_11270; tryptophan synthase beta chain: trpB; tryptophan synthase beta chain: CP969_03640.
Indole => L-Tryptophan. L-Serine + Indole <=> L-Tryptophan + H2O (R00674, EC 4.2.1.20). Catalysed by tryptophan synthase alpha chain: CP969_11270; tryptophan synthase beta chain: trpB; tryptophan synthase beta chain: CP969_03640.
Quinate <=> 3-Dehydroquinate. Quinate + NAD+ <=> 3-Dehydroquinate + NADH + H+ (R01872, EC 1.1.1.24). Catalysed by quinate/shikimate dehydrogenase (NAD+): CP969_31915.
